Tetrahydrofolate interconversion in Hymenobacter daecheongensis DSM 21074

Class: One-carbon metabolism. Proteins placed by automatic annotation (unreviewed entries).

Member: glycine hydroxymethyltransferase (EC 2.1.2.1). Genes: glyA (SAMN02745146_0837, A0A1M6B185)
  (6R)-5,10-methylene-5,6,7,8-tetrahydrofolate + glycine + H2O = (6S)-5,6,7,8-tetrahydrofolate + L-serine [RHEA:15481]
Member: methylenetetrahydrofolate reductase (NADH) (EC 1.5.1.54); methylenetetrahydrofolate reductase [NAD(P)H] (EC 1.5.1.20). Genes: SAMN02745146_0700 (A0A1M6AN25)
  (6S)-5-methyl-5,6,7,8-tetrahydrofolate + NAD(+) = (6R)-5,10-methylene-5,6,7,8-tetrahydrofolate + NADH + H(+) [RHEA:19821]
Member: methylenetetrahydrofolate dehydrogenase (NADP(+)) (EC 1.5.1.5); methenyltetrahydrofolate cyclohydrolase (EC 3.5.4.9). Genes: folD (SAMN02745146_3272, A0A1M6JUQ8)
  (6R)-5,10-methylene-5,6,7,8-tetrahydrofolate + NADP(+) = (6R)-5,10-methenyltetrahydrofolate + NADPH [RHEA:22812]
  (6R)-5,10-methenyltetrahydrofolate + H2O = (6R)-10-formyltetrahydrofolate + H(+) [RHEA:23700]
